1433516.3 (emmamglass/ProbioticsAndWomensHealth): Methane metabolism
Organism: Streptococcus chosunensis
4 reactions and 5 genes.
The model file names no subsystems; reactions are grouped by the subsystem or pathway that their identifiers have in BiGG, VMH, KEGG or MetaCyc, so a group may be only a fragment of its pathway.
Identifiers like gah:GAH_01892 are KEGG genes, often of other species, which seem to stand in for this genome's matching genes.

reaction | equation | compartment | EC | gene rule | PMID
rxn16235_c: (2S)-Lactyl-2-Diphospho-5'-Guanosine:7,8-Didemethyl-8-Hydroxy-5-Deazariboflavin Lactylphosphotransferase | 7,8-didemethyl-8-hydroxy-5-deazariboflavin + lactyl-(2)-diphospho-(5')-guanosine => 10-[(2S,3S,4R)-5-{[(1S)-1-carboxylatoethyl phosphonato]oxy}-2,3,4-trihydroxypentyl]-8-hydroxy- 2,4-dioxo-2H,3H,4H,10H-pyrimido[4,5-b]quinolin-3-ide + H+ + GMP | cytosol | 2.7.8.28 | gah:GAH_01892 | -
rxn15964_c: 5,10-methylenetetrahydromethanopterin:glycine hydroxymethyltransferase | H4MPT + L-Serine <=> 5,10-Methylenetetrahydromethanopterin + H2O + Glycine | cytosol | 2.1.2.-, 2.1.2.1 | fnc:HMPREF0946_01282 or snu:SPNA45_01319 | -
rxn34257_c: Phosphofructokinase | ATP + D-fructose-6-phosphate <=> ADP + H+ + D-fructose-1,6-bisphosphate | cytosol | 2.7.1.11 | sgw:D7D53_03500 | -
rxn31335_c: Fructose-Bisphosphate Aldolase, Putative | Glycerone-phosphate + Glyceraldehyde3-phosphate <=> D-fructose-1,6-bisphosphate | cytosol | 4.1.2.13 | stv:V470_06985 | -